Protoheme biosynthesis in Patiriisocius marinus

Class: Porphyrin-containing compound metabolism. Proteins placed by automatic annotation (unreviewed entries).

Sub-pathway: protoheme from protoporphyrin-IX
Step 1 of 1: protoporphyrin ferrochelatase (EC 4.98.1.1); coproporphyrin ferrochelatase (EC 4.99.1.9). Genes: hemH (ULMA_08650, A0A5J4J2S8)
  heme b + 2 H(+) = protoporphyrin IX + Fe(2+) [RHEA:22584]
  Fe-coproporphyrin III + 2 H(+) = coproporphyrin III + Fe(2+) [RHEA:49572]
